MapMan bin: Secondary metabolism > phenolics > flavonoid biosynthesis > flavonol glycosides > flavonol-3-O-rhamnosyltransferase
Species: Glycine max
Database: MapMan bin assignment (PLAZA 5.0)
Identifier: 9.2.2.7.2
Parent bin: Secondary metabolism > phenolics > flavonoid biosynthesis > flavonol glycosides

Genes assigned to this bin (7):
LOC100807224 LOC100816155 UGT78K2 Glyma.15G058800 LOC100780675 LOC100795736 UGT78K1
